Lipid metabolism > fatty acid metabolism > endoplasmic reticulum-localized fatty acid elongase (FAE) system > fatty acid elongation complex > enoyl-CoA reductase (ECR)
Arabidopsis thaliana, MapMan bin assignment (MapMan store resource 532)

Identifier: 5.1.6.1.5
Parent bin: Lipid metabolism > fatty acid metabolism > endoplasmic reticulum-localized fatty acid elongase (FAE) system > fatty acid elongation complex

Genes assigned to this bin (1):
- CER10 (3-oxo-5-alpha-steroid 4-dehydrogenase family protein)
